Regulon: Tp57577_TGAC_v2_gene23033 targets (part 2 of 2)
Species: Trifolium pratense
Database: PlantRegMap
Method: promoter scan with the factor's binding motif, no further support

Genes with the motif in their promoter, continued:
Tp57577_TGAC_v2_gene9829, Tp57577_TGAC_v2_gene38803, Tp57577_TGAC_v2_gene22616, Tp57577_TGAC_v2_gene31114, Tp57577_TGAC_v2_gene8314, Tp57577_TGAC_v2_gene35095, Tp57577_TGAC_v2_gene34405, Tp57577_TGAC_v2_gene40850, Tp57577_TGAC_v2_gene31104, Tp57577_TGAC_v2_gene35714, Tp57577_TGAC_v2_gene33075, Tp57577_TGAC_v2_gene18771, Tp57577_TGAC_v2_gene4956, Tp57577_TGAC_v2_gene39665, Tp57577_TGAC_v2_gene28360, Tp57577_TGAC_v2_gene9556, Tp57577_TGAC_v2_gene34928, Tp57577_TGAC_v2_gene36450, Tp57577_TGAC_v2_gene22871, Tp57577_TGAC_v2_gene31180, Tp57577_TGAC_v2_gene26786, Tp57577_TGAC_v2_gene39999, Tp57577_TGAC_v2_gene37205, Tp57577_TGAC_v2_gene15163, Tp57577_TGAC_v2_gene32356,
Tp57577_TGAC_v2_gene30730, Tp57577_TGAC_v2_gene8739, Tp57577_TGAC_v2_gene22651, Tp57577_TGAC_v2_gene38376, Tp57577_TGAC_v2_gene7570, Tp57577_TGAC_v2_gene9477, Tp57577_TGAC_v2_gene10914, Tp57577_TGAC_v2_gene23683, Tp57577_TGAC_v2_gene33578, Tp57577_TGAC_v2_gene4917, Tp57577_TGAC_v2_gene25157, Tp57577_TGAC_v2_gene15088, Tp57577_TGAC_v2_gene31503, Tp57577_TGAC_v2_gene32967, Tp57577_TGAC_v2_gene21479, Tp57577_TGAC_v2_gene21265, Tp57577_TGAC_v2_gene713, Tp57577_TGAC_v2_gene37191, Tp57577_TGAC_v2_gene28383, Tp57577_TGAC_v2_gene12549, Tp57577_TGAC_v2_gene21310, Tp57577_TGAC_v2_gene216, Tp57577_TGAC_v2_gene3357, Tp57577_TGAC_v2_gene35576, Tp57577_TGAC_v2_gene11007,
Tp57577_TGAC_v2_gene9546, Tp57577_TGAC_v2_gene38270, Tp57577_TGAC_v2_gene27896, Tp57577_TGAC_v2_gene18556, Tp57577_TGAC_v2_gene4830, Tp57577_TGAC_v2_gene22089, Tp57577_TGAC_v2_gene15091, Tp57577_TGAC_v2_gene3115, Tp57577_TGAC_v2_gene16526, Tp57577_TGAC_v2_gene4047, Tp57577_TGAC_v2_gene9531, Tp57577_TGAC_v2_gene36322, Tp57577_TGAC_v2_gene24824, Tp57577_TGAC_v2_gene19717, Tp57577_TGAC_v2_gene14246, Tp57577_TGAC_v2_gene15349, Tp57577_TGAC_v2_gene19357, Tp57577_TGAC_v2_gene7677, Tp57577_TGAC_v2_gene36696, Tp57577_TGAC_v2_gene37870, Tp57577_TGAC_v2_gene20569, Tp57577_TGAC_v2_gene38256, Tp57577_TGAC_v2_gene1842, Tp57577_TGAC_v2_gene26640, Tp57577_TGAC_v2_gene16814,
Tp57577_TGAC_v2_gene28013, Tp57577_TGAC_v2_gene20851, Tp57577_TGAC_v2_gene39527, Tp57577_TGAC_v2_gene13659, Tp57577_TGAC_v2_gene27759, Tp57577_TGAC_v2_gene32330, Tp57577_TGAC_v2_gene19348, Tp57577_TGAC_v2_gene33181, Tp57577_TGAC_v2_gene38551, Tp57577_TGAC_v2_gene33715, Tp57577_TGAC_v2_gene155, Tp57577_TGAC_v2_gene36588, Tp57577_TGAC_v2_gene32176, Tp57577_TGAC_v2_gene29682, Tp57577_TGAC_v2_gene2996, Tp57577_TGAC_v2_gene34806, Tp57577_TGAC_v2_gene4913, Tp57577_TGAC_v2_gene28029, Tp57577_TGAC_v2_gene31817, Tp57577_TGAC_v2_gene11441, Tp57577_TGAC_v2_gene1089, Tp57577_TGAC_v2_gene37119, Tp57577_TGAC_v2_gene262, Tp57577_TGAC_v2_gene5129, Tp57577_TGAC_v2_gene34229,
Tp57577_TGAC_v2_gene25677, Tp57577_TGAC_v2_gene3534, Tp57577_TGAC_v2_gene8876, Tp57577_TGAC_v2_gene36309, Tp57577_TGAC_v2_gene36291, Tp57577_TGAC_v2_gene29184, Tp57577_TGAC_v2_gene15069, Tp57577_TGAC_v2_gene36995, Tp57577_TGAC_v2_gene29931, Tp57577_TGAC_v2_gene20602, Tp57577_TGAC_v2_gene10228, Tp57577_TGAC_v2_gene20566, Tp57577_TGAC_v2_gene35091, Tp57577_TGAC_v2_gene31487, Tp57577_TGAC_v2_gene12958, Tp57577_TGAC_v2_gene31176, Tp57577_TGAC_v2_gene12353, Tp57577_TGAC_v2_gene21441, Tp57577_TGAC_v2_gene29500, Tp57577_TGAC_v2_gene34389, Tp57577_TGAC_v2_gene37357, Tp57577_TGAC_v2_gene30943, Tp57577_TGAC_v2_gene2, Tp57577_TGAC_v2_gene4128, Tp57577_TGAC_v2_gene22139,
Tp57577_TGAC_v2_gene14379, Tp57577_TGAC_v2_gene19305, Tp57577_TGAC_v2_gene33907, Tp57577_TGAC_v2_gene3695, Tp57577_TGAC_v2_gene17842, Tp57577_TGAC_v2_gene28442, Tp57577_TGAC_v2_gene3432, Tp57577_TGAC_v2_gene21644, Tp57577_TGAC_v2_gene778, Tp57577_TGAC_v2_gene1495, Tp57577_TGAC_v2_gene20550, Tp57577_TGAC_v2_gene29232, Tp57577_TGAC_v2_gene29897, Tp57577_TGAC_v2_gene31111, Tp57577_TGAC_v2_gene26241, Tp57577_TGAC_v2_gene27746, Tp57577_TGAC_v2_gene27711, Tp57577_TGAC_v2_gene31198, Tp57577_TGAC_v2_gene7523, Tp57577_TGAC_v2_gene3825, Tp57577_TGAC_v2_gene22895, Tp57577_TGAC_v2_gene30248, Tp57577_TGAC_v2_gene35334, Tp57577_TGAC_v2_gene28068, Tp57577_TGAC_v2_gene27079,
Tp57577_TGAC_v2_gene1771, Tp57577_TGAC_v2_gene218, Tp57577_TGAC_v2_gene22191, Tp57577_TGAC_v2_gene14062, Tp57577_TGAC_v2_gene15664, Tp57577_TGAC_v2_gene27005, Tp57577_TGAC_v2_gene38381, Tp57577_TGAC_v2_gene40591, Tp57577_TGAC_v2_gene36034, Tp57577_TGAC_v2_gene24223, Tp57577_TGAC_v2_gene33286, Tp57577_TGAC_v2_gene40542, Tp57577_TGAC_v2_gene15760, Tp57577_TGAC_v2_gene26712, Tp57577_TGAC_v2_gene2641, Tp57577_TGAC_v2_gene5872, Tp57577_TGAC_v2_gene29442, Tp57577_TGAC_v2_gene18022, Tp57577_TGAC_v2_gene13478, Tp57577_TGAC_v2_gene32216, Tp57577_TGAC_v2_gene27658, Tp57577_TGAC_v2_gene31800, Tp57577_TGAC_v2_gene22929, Tp57577_TGAC_v2_gene20369, Tp57577_TGAC_v2_gene4448,
Tp57577_TGAC_v2_gene2403, Tp57577_TGAC_v2_gene32348, Tp57577_TGAC_v2_gene19220, Tp57577_TGAC_v2_gene40630, Tp57577_TGAC_v2_gene24078, Tp57577_TGAC_v2_gene3658, Tp57577_TGAC_v2_gene16405, Tp57577_TGAC_v2_gene73, Tp57577_TGAC_v2_gene32340, Tp57577_TGAC_v2_gene16549, Tp57577_TGAC_v2_gene12610, Tp57577_TGAC_v2_gene3325, Tp57577_TGAC_v2_gene27030, Tp57577_TGAC_v2_gene6095, Tp57577_TGAC_v2_gene14267, Tp57577_TGAC_v2_gene21887, Tp57577_TGAC_v2_gene19502, Tp57577_TGAC_v2_gene27186, Tp57577_TGAC_v2_gene19422, Tp57577_TGAC_v2_gene35416, Tp57577_TGAC_v2_gene20093, Tp57577_TGAC_v2_gene18403, Tp57577_TGAC_v2_gene5650, Tp57577_TGAC_v2_gene39148, Tp57577_TGAC_v2_gene8671,
Tp57577_TGAC_v2_gene37019, Tp57577_TGAC_v2_gene37558, Tp57577_TGAC_v2_gene3993, Tp57577_TGAC_v2_gene36880, Tp57577_TGAC_v2_gene16902, Tp57577_TGAC_v2_gene21184, Tp57577_TGAC_v2_gene28243, Tp57577_TGAC_v2_gene7277, Tp57577_TGAC_v2_gene9053, Tp57577_TGAC_v2_gene22964, Tp57577_TGAC_v2_gene36455, Tp57577_TGAC_v2_gene20504, Tp57577_TGAC_v2_gene7048, Tp57577_TGAC_v2_gene28947, Tp57577_TGAC_v2_gene20773, Tp57577_TGAC_v2_gene11802, Tp57577_TGAC_v2_gene24825, Tp57577_TGAC_v2_gene31332, Tp57577_TGAC_v2_gene27251, Tp57577_TGAC_v2_gene17296, Tp57577_TGAC_v2_gene11025, Tp57577_TGAC_v2_gene30501, Tp57577_TGAC_v2_gene16014, Tp57577_TGAC_v2_gene18979, Tp57577_TGAC_v2_gene36262,
Tp57577_TGAC_v2_gene27715, Tp57577_TGAC_v2_gene27128, Tp57577_TGAC_v2_gene19692, Tp57577_TGAC_v2_gene4926, Tp57577_TGAC_v2_gene28197, Tp57577_TGAC_v2_gene18444, Tp57577_TGAC_v2_gene9001, Tp57577_TGAC_v2_gene11009, Tp57577_TGAC_v2_gene40260, Tp57577_TGAC_v2_gene38873, Tp57577_TGAC_v2_gene36098, Tp57577_TGAC_v2_gene28495, Tp57577_TGAC_v2_gene18893, Tp57577_TGAC_v2_gene17721, Tp57577_TGAC_v2_gene845, Tp57577_TGAC_v2_gene39590, Tp57577_TGAC_v2_gene16912, Tp57577_TGAC_v2_gene37310, Tp57577_TGAC_v2_gene23647, Tp57577_TGAC_v2_gene17752, Tp57577_TGAC_v2_gene20697, Tp57577_TGAC_v2_gene27083, Tp57577_TGAC_v2_gene35772, Tp57577_TGAC_v2_gene39214, Tp57577_TGAC_v2_gene24565,
Tp57577_TGAC_v2_gene22208, Tp57577_TGAC_v2_gene33233, Tp57577_TGAC_v2_gene36410, Tp57577_TGAC_v2_gene19257, Tp57577_TGAC_v2_gene28836, Tp57577_TGAC_v2_gene9824, Tp57577_TGAC_v2_gene24979, Tp57577_TGAC_v2_gene33199, Tp57577_TGAC_v2_gene6848, Tp57577_TGAC_v2_gene36084, Tp57577_TGAC_v2_gene5038, Tp57577_TGAC_v2_gene27265, Tp57577_TGAC_v2_gene11389, Tp57577_TGAC_v2_gene27256, Tp57577_TGAC_v2_gene13939, Tp57577_TGAC_v2_gene26293, Tp57577_TGAC_v2_gene22997, Tp57577_TGAC_v2_gene11866, Tp57577_TGAC_v2_gene38578, Tp57577_TGAC_v2_gene9733, Tp57577_TGAC_v2_gene7531, Tp57577_TGAC_v2_gene24522, Tp57577_TGAC_v2_gene14838, Tp57577_TGAC_v2_gene16357, Tp57577_TGAC_v2_gene36751,
Tp57577_TGAC_v2_gene16182, Tp57577_TGAC_v2_gene20173, Tp57577_TGAC_v2_gene38829, Tp57577_TGAC_v2_gene10388, Tp57577_TGAC_v2_gene11658, Tp57577_TGAC_v2_gene40309, Tp57577_TGAC_v2_gene38565, Tp57577_TGAC_v2_gene16542, Tp57577_TGAC_v2_gene24109, Tp57577_TGAC_v2_gene32854, Tp57577_TGAC_v2_gene39636, Tp57577_TGAC_v2_gene7526, Tp57577_TGAC_v2_gene24156, Tp57577_TGAC_v2_gene31437, Tp57577_TGAC_v2_gene35301, Tp57577_TGAC_v2_gene35235, Tp57577_TGAC_v2_gene32691, Tp57577_TGAC_v2_gene35969, Tp57577_TGAC_v2_gene26905, Tp57577_TGAC_v2_gene31601, Tp57577_TGAC_v2_gene6534, Tp57577_TGAC_v2_gene8042, Tp57577_TGAC_v2_gene1388, Tp57577_TGAC_v2_gene34533, Tp57577_TGAC_v2_gene30726,
Tp57577_TGAC_v2_gene1084, Tp57577_TGAC_v2_gene18367, Tp57577_TGAC_v2_gene33809, Tp57577_TGAC_v2_gene10903, Tp57577_TGAC_v2_gene18017, Tp57577_TGAC_v2_gene22429, Tp57577_TGAC_v2_gene22099, Tp57577_TGAC_v2_gene4863, Tp57577_TGAC_v2_gene35099, Tp57577_TGAC_v2_gene18910, Tp57577_TGAC_v2_gene5942, Tp57577_TGAC_v2_gene9716, Tp57577_TGAC_v2_gene836, Tp57577_TGAC_v2_gene35780, Tp57577_TGAC_v2_gene30675, Tp57577_TGAC_v2_gene16641, Tp57577_TGAC_v2_gene37976, Tp57577_TGAC_v2_gene40033, Tp57577_TGAC_v2_gene22856, Tp57577_TGAC_v2_gene12157, Tp57577_TGAC_v2_gene1699, Tp57577_TGAC_v2_gene28692, Tp57577_TGAC_v2_gene39970, Tp57577_TGAC_v2_gene5368, Tp57577_TGAC_v2_gene22246,
Tp57577_TGAC_v2_gene32912, Tp57577_TGAC_v2_gene28023, Tp57577_TGAC_v2_gene40286, Tp57577_TGAC_v2_gene6637, Tp57577_TGAC_v2_gene16108, Tp57577_TGAC_v2_gene22774, Tp57577_TGAC_v2_gene7463, Tp57577_TGAC_v2_gene29715, Tp57577_TGAC_v2_gene25017, Tp57577_TGAC_v2_gene2118, Tp57577_TGAC_v2_gene11466, Tp57577_TGAC_v2_gene8077, Tp57577_TGAC_v2_gene4358, Tp57577_TGAC_v2_gene38067, Tp57577_TGAC_v2_gene37759, Tp57577_TGAC_v2_gene14548, Tp57577_TGAC_v2_gene11349, Tp57577_TGAC_v2_gene39340, Tp57577_TGAC_v2_gene24858, Tp57577_TGAC_v2_gene12597, Tp57577_TGAC_v2_gene14773, Tp57577_TGAC_v2_gene32534, Tp57577_TGAC_v2_gene21385, Tp57577_TGAC_v2_gene6939, Tp57577_TGAC_v2_gene39745,
Tp57577_TGAC_v2_gene39672, Tp57577_TGAC_v2_gene8451, Tp57577_TGAC_v2_gene4066, Tp57577_TGAC_v2_gene2833, Tp57577_TGAC_v2_gene23141, Tp57577_TGAC_v2_gene4528, Tp57577_TGAC_v2_gene39758, Tp57577_TGAC_v2_gene17073, Tp57577_TGAC_v2_gene19987, Tp57577_TGAC_v2_gene2666, Tp57577_TGAC_v2_gene34728, Tp57577_TGAC_v2_gene38957, Tp57577_TGAC_v2_gene14700, Tp57577_TGAC_v2_gene7311, Tp57577_TGAC_v2_gene1730, Tp57577_TGAC_v2_gene1813, Tp57577_TGAC_v2_gene32130, Tp57577_TGAC_v2_gene27812, Tp57577_TGAC_v2_gene24564, Tp57577_TGAC_v2_gene14817, Tp57577_TGAC_v2_gene22552, Tp57577_TGAC_v2_gene28003, Tp57577_TGAC_v2_gene20495, Tp57577_TGAC_v2_gene17496, Tp57577_TGAC_v2_gene35191,
Tp57577_TGAC_v2_gene37400, Tp57577_TGAC_v2_gene30532, Tp57577_TGAC_v2_gene7866, Tp57577_TGAC_v2_gene9614, Tp57577_TGAC_v2_gene18564, Tp57577_TGAC_v2_gene32005, Tp57577_TGAC_v2_gene15488, Tp57577_TGAC_v2_gene3157, Tp57577_TGAC_v2_gene21869, Tp57577_TGAC_v2_gene33562, Tp57577_TGAC_v2_gene28, Tp57577_TGAC_v2_gene17653, Tp57577_TGAC_v2_gene3779, Tp57577_TGAC_v2_gene886, Tp57577_TGAC_v2_gene13111, Tp57577_TGAC_v2_gene1279, Tp57577_TGAC_v2_gene176, Tp57577_TGAC_v2_gene3139, Tp57577_TGAC_v2_gene23789, Tp57577_TGAC_v2_gene555, Tp57577_TGAC_v2_gene20437, Tp57577_TGAC_v2_gene10653, Tp57577_TGAC_v2_gene12705, Tp57577_TGAC_v2_gene21413, Tp57577_TGAC_v2_gene35346,
Tp57577_TGAC_v2_gene38765, Tp57577_TGAC_v2_gene14567, Tp57577_TGAC_v2_gene29146, Tp57577_TGAC_v2_gene15802, Tp57577_TGAC_v2_gene30963, Tp57577_TGAC_v2_gene9154, Tp57577_TGAC_v2_gene29676, Tp57577_TGAC_v2_gene32102, Tp57577_TGAC_v2_gene7831, Tp57577_TGAC_v2_gene15994, Tp57577_TGAC_v2_gene32368, Tp57577_TGAC_v2_gene30563, Tp57577_TGAC_v2_gene28237, Tp57577_TGAC_v2_gene1735, Tp57577_TGAC_v2_gene26047, Tp57577_TGAC_v2_gene18897, Tp57577_TGAC_v2_gene3461, Tp57577_TGAC_v2_gene39716, Tp57577_TGAC_v2_gene28493, Tp57577_TGAC_v2_gene11578, Tp57577_TGAC_v2_gene13830, Tp57577_TGAC_v2_gene28367, Tp57577_TGAC_v2_gene310, Tp57577_TGAC_v2_gene19440, Tp57577_TGAC_v2_gene27676,
Tp57577_TGAC_v2_gene11420, Tp57577_TGAC_v2_gene29216, Tp57577_TGAC_v2_gene3316, Tp57577_TGAC_v2_gene40804, Tp57577_TGAC_v2_gene20272, Tp57577_TGAC_v2_gene10373, Tp57577_TGAC_v2_gene21649, Tp57577_TGAC_v2_gene16636, Tp57577_TGAC_v2_gene3821, Tp57577_TGAC_v2_gene32125, Tp57577_TGAC_v2_gene40393, Tp57577_TGAC_v2_gene36013, Tp57577_TGAC_v2_gene32931, Tp57577_TGAC_v2_gene12439, Tp57577_TGAC_v2_gene8947, Tp57577_TGAC_v2_gene13388, Tp57577_TGAC_v2_gene36052, Tp57577_TGAC_v2_gene16906, Tp57577_TGAC_v2_gene1181, Tp57577_TGAC_v2_gene6746, Tp57577_TGAC_v2_gene1290, Tp57577_TGAC_v2_gene19902, Tp57577_TGAC_v2_gene17706, Tp57577_TGAC_v2_gene40365, Tp57577_TGAC_v2_gene10284,
Tp57577_TGAC_v2_gene4046, Tp57577_TGAC_v2_gene9330, Tp57577_TGAC_v2_gene36256, Tp57577_TGAC_v2_gene30072, Tp57577_TGAC_v2_gene38299, Tp57577_TGAC_v2_gene22670, Tp57577_TGAC_v2_gene37954, Tp57577_TGAC_v2_gene9679, Tp57577_TGAC_v2_gene20185, Tp57577_TGAC_v2_gene26892, Tp57577_TGAC_v2_gene19697, Tp57577_TGAC_v2_gene21157, Tp57577_TGAC_v2_gene8724, Tp57577_TGAC_v2_gene485, Tp57577_TGAC_v2_gene34969, Tp57577_TGAC_v2_gene40430, Tp57577_TGAC_v2_gene26350, Tp57577_TGAC_v2_gene38494, Tp57577_TGAC_v2_gene11323, Tp57577_TGAC_v2_gene40381, Tp57577_TGAC_v2_gene20046, Tp57577_TGAC_v2_gene9265, Tp57577_TGAC_v2_gene10877, Tp57577_TGAC_v2_gene1512, Tp57577_TGAC_v2_gene36485,
Tp57577_TGAC_v2_gene29762, Tp57577_TGAC_v2_gene9239, Tp57577_TGAC_v2_gene14784, Tp57577_TGAC_v2_gene35008, Tp57577_TGAC_v2_gene6614, Tp57577_TGAC_v2_gene2173, Tp57577_TGAC_v2_gene24071, Tp57577_TGAC_v2_gene21993, Tp57577_TGAC_v2_gene29604, Tp57577_TGAC_v2_gene40851, Tp57577_TGAC_v2_gene17936, Tp57577_TGAC_v2_gene8939, Tp57577_TGAC_v2_gene35326, Tp57577_TGAC_v2_gene27040, Tp57577_TGAC_v2_gene6196, Tp57577_TGAC_v2_gene10452, Tp57577_TGAC_v2_gene30408, Tp57577_TGAC_v2_gene31021, Tp57577_TGAC_v2_gene40409, Tp57577_TGAC_v2_gene13033, Tp57577_TGAC_v2_gene7083, Tp57577_TGAC_v2_gene30215, Tp57577_TGAC_v2_gene35498, Tp57577_TGAC_v2_gene1548, Tp57577_TGAC_v2_gene9084,
Tp57577_TGAC_v2_gene26149, Tp57577_TGAC_v2_gene15034, Tp57577_TGAC_v2_gene6957, Tp57577_TGAC_v2_gene14721, Tp57577_TGAC_v2_gene18004, Tp57577_TGAC_v2_gene18388, Tp57577_TGAC_v2_gene29611, Tp57577_TGAC_v2_gene9168, Tp57577_TGAC_v2_gene36983, Tp57577_TGAC_v2_gene24079, Tp57577_TGAC_v2_gene28404, Tp57577_TGAC_v2_gene11690, Tp57577_TGAC_v2_gene32898, Tp57577_TGAC_v2_gene1053, Tp57577_TGAC_v2_gene24271, Tp57577_TGAC_v2_gene21220, Tp57577_TGAC_v2_gene23605, Tp57577_TGAC_v2_gene38887, Tp57577_TGAC_v2_gene15879, Tp57577_TGAC_v2_gene36158, Tp57577_TGAC_v2_gene34397, Tp57577_TGAC_v2_gene16015, Tp57577_TGAC_v2_gene21198, Tp57577_TGAC_v2_gene18791, Tp57577_TGAC_v2_gene18448,
Tp57577_TGAC_v2_gene9182, Tp57577_TGAC_v2_gene39402, Tp57577_TGAC_v2_gene17397, Tp57577_TGAC_v2_gene39139, Tp57577_TGAC_v2_gene1742, Tp57577_TGAC_v2_gene38764, Tp57577_TGAC_v2_gene29649, Tp57577_TGAC_v2_gene32835, Tp57577_TGAC_v2_gene735, Tp57577_TGAC_v2_gene14375, Tp57577_TGAC_v2_gene22151, Tp57577_TGAC_v2_gene18399, Tp57577_TGAC_v2_gene19847, Tp57577_TGAC_v2_gene8324, Tp57577_TGAC_v2_gene28336, Tp57577_TGAC_v2_gene14160, Tp57577_TGAC_v2_gene26281, Tp57577_TGAC_v2_gene31769, Tp57577_TGAC_v2_gene30226, Tp57577_TGAC_v2_gene39382, Tp57577_TGAC_v2_gene22728, Tp57577_TGAC_v2_gene19360, Tp57577_TGAC_v2_gene10784, Tp57577_TGAC_v2_gene9353, Tp57577_TGAC_v2_gene13203,
Tp57577_TGAC_v2_gene4773, Tp57577_TGAC_v2_gene30604, Tp57577_TGAC_v2_gene39208, Tp57577_TGAC_v2_gene11475, Tp57577_TGAC_v2_gene29885, Tp57577_TGAC_v2_gene39948, Tp57577_TGAC_v2_gene18525, Tp57577_TGAC_v2_gene18125, Tp57577_TGAC_v2_gene20874, Tp57577_TGAC_v2_gene22553, Tp57577_TGAC_v2_gene39254, Tp57577_TGAC_v2_gene22913, Tp57577_TGAC_v2_gene31763, Tp57577_TGAC_v2_gene29855, Tp57577_TGAC_v2_gene4569, Tp57577_TGAC_v2_gene21503, Tp57577_TGAC_v2_gene20937, Tp57577_TGAC_v2_gene17471, Tp57577_TGAC_v2_gene14110, Tp57577_TGAC_v2_gene40715, Tp57577_TGAC_v2_gene27512, Tp57577_TGAC_v2_gene36092, Tp57577_TGAC_v2_gene7690, Tp57577_TGAC_v2_gene28138, Tp57577_TGAC_v2_gene29833,
Tp57577_TGAC_v2_gene35178, Tp57577_TGAC_v2_gene24911, Tp57577_TGAC_v2_gene18192, Tp57577_TGAC_v2_gene21190, Tp57577_TGAC_v2_gene21243, Tp57577_TGAC_v2_gene32413, Tp57577_TGAC_v2_gene34916, Tp57577_TGAC_v2_gene34954, Tp57577_TGAC_v2_gene33685, Tp57577_TGAC_v2_gene19602, Tp57577_TGAC_v2_gene3493, Tp57577_TGAC_v2_gene25109, Tp57577_TGAC_v2_gene36966, Tp57577_TGAC_v2_gene12494, Tp57577_TGAC_v2_gene31014, Tp57577_TGAC_v2_gene19285, Tp57577_TGAC_v2_gene39029, Tp57577_TGAC_v2_gene27590, Tp57577_TGAC_v2_gene33740, Tp57577_TGAC_v2_gene28060, Tp57577_TGAC_v2_gene3255, Tp57577_TGAC_v2_gene5556, Tp57577_TGAC_v2_gene15480, Tp57577_TGAC_v2_gene15218, Tp57577_TGAC_v2_gene867,
Tp57577_TGAC_v2_gene4074, Tp57577_TGAC_v2_gene1505, Tp57577_TGAC_v2_gene31512, Tp57577_TGAC_v2_gene16303, Tp57577_TGAC_v2_gene29801, Tp57577_TGAC_v2_gene2392, Tp57577_TGAC_v2_gene36754, Tp57577_TGAC_v2_gene34371, Tp57577_TGAC_v2_gene12499, Tp57577_TGAC_v2_gene22512, Tp57577_TGAC_v2_gene21450, Tp57577_TGAC_v2_gene37717, Tp57577_TGAC_v2_gene19862, Tp57577_TGAC_v2_gene39692, Tp57577_TGAC_v2_gene9340, Tp57577_TGAC_v2_gene12101, Tp57577_TGAC_v2_gene10792, Tp57577_TGAC_v2_gene32743, Tp57577_TGAC_v2_gene1909, Tp57577_TGAC_v2_gene33082, Tp57577_TGAC_v2_gene35765, Tp57577_TGAC_v2_gene29228, Tp57577_TGAC_v2_gene7398, Tp57577_TGAC_v2_gene2460, Tp57577_TGAC_v2_gene23027,
Tp57577_TGAC_v2_gene13866, Tp57577_TGAC_v2_gene19456, Tp57577_TGAC_v2_gene28986, Tp57577_TGAC_v2_gene17001, Tp57577_TGAC_v2_gene13570, Tp57577_TGAC_v2_gene13652, Tp57577_TGAC_v2_gene19151, Tp57577_TGAC_v2_gene35090, Tp57577_TGAC_v2_gene27902, Tp57577_TGAC_v2_gene22107, Tp57577_TGAC_v2_gene35164, Tp57577_TGAC_v2_gene29733, Tp57577_TGAC_v2_gene19729, Tp57577_TGAC_v2_gene34681, Tp57577_TGAC_v2_gene25879, Tp57577_TGAC_v2_gene13201, Tp57577_TGAC_v2_gene21943, Tp57577_TGAC_v2_gene12724, Tp57577_TGAC_v2_gene8182, Tp57577_TGAC_v2_gene14088, Tp57577_TGAC_v2_gene29902, Tp57577_TGAC_v2_gene17558, Tp57577_TGAC_v2_gene5273, Tp57577_TGAC_v2_gene13476, Tp57577_TGAC_v2_gene9427,
Tp57577_TGAC_v2_gene2874, Tp57577_TGAC_v2_gene12918, Tp57577_TGAC_v2_gene21469, Tp57577_TGAC_v2_gene26445, Tp57577_TGAC_v2_gene8292, Tp57577_TGAC_v2_gene18234, Tp57577_TGAC_v2_gene31580, Tp57577_TGAC_v2_gene7002, Tp57577_TGAC_v2_gene3582, Tp57577_TGAC_v2_gene2477, Tp57577_TGAC_v2_gene8419, Tp57577_TGAC_v2_gene30882, Tp57577_TGAC_v2_gene8920, Tp57577_TGAC_v2_gene32305, Tp57577_TGAC_v2_gene16532, Tp57577_TGAC_v2_gene1483, Tp57577_TGAC_v2_gene22136, Tp57577_TGAC_v2_gene37090, Tp57577_TGAC_v2_gene15791, Tp57577_TGAC_v2_gene7306, Tp57577_TGAC_v2_gene16704, Tp57577_TGAC_v2_gene6796, Tp57577_TGAC_v2_gene32973, Tp57577_TGAC_v2_gene5983, Tp57577_TGAC_v2_gene40292,
Tp57577_TGAC_v2_gene31523, Tp57577_TGAC_v2_gene21863, Tp57577_TGAC_v2_gene12361, Tp57577_TGAC_v2_gene36760, Tp57577_TGAC_v2_gene31027, Tp57577_TGAC_v2_gene24654, Tp57577_TGAC_v2_gene38609, Tp57577_TGAC_v2_gene20777, Tp57577_TGAC_v2_gene21234, Tp57577_TGAC_v2_gene2543, Tp57577_TGAC_v2_gene31776, Tp57577_TGAC_v2_gene32795, Tp57577_TGAC_v2_gene30842, Tp57577_TGAC_v2_gene33855, Tp57577_TGAC_v2_gene15364, Tp57577_TGAC_v2_gene17735, Tp57577_TGAC_v2_gene21275, Tp57577_TGAC_v2_gene7077, Tp57577_TGAC_v2_gene12188, Tp57577_TGAC_v2_gene35268, Tp57577_TGAC_v2_gene18148, Tp57577_TGAC_v2_gene34334, Tp57577_TGAC_v2_gene22825, Tp57577_TGAC_v2_gene35319, Tp57577_TGAC_v2_gene2822,
Tp57577_TGAC_v2_gene36411, Tp57577_TGAC_v2_gene14423, Tp57577_TGAC_v2_gene697, Tp57577_TGAC_v2_gene11829, Tp57577_TGAC_v2_gene25598, Tp57577_TGAC_v2_gene36402, Tp57577_TGAC_v2_gene40481, Tp57577_TGAC_v2_gene32845, Tp57577_TGAC_v2_gene4817, Tp57577_TGAC_v2_gene21175, Tp57577_TGAC_v2_gene11794, Tp57577_TGAC_v2_gene14016, Tp57577_TGAC_v2_gene9868, Tp57577_TGAC_v2_gene35219, Tp57577_TGAC_v2_gene3542, Tp57577_TGAC_v2_gene14583, Tp57577_TGAC_v2_gene21199, Tp57577_TGAC_v2_gene34340, Tp57577_TGAC_v2_gene20409, Tp57577_TGAC_v2_gene18476, Tp57577_TGAC_v2_gene28353, Tp57577_TGAC_v2_gene4546, Tp57577_TGAC_v2_gene23927, Tp57577_TGAC_v2_gene26230, Tp57577_TGAC_v2_gene7433,
Tp57577_TGAC_v2_gene3605, Tp57577_TGAC_v2_gene18338, Tp57577_TGAC_v2_gene6370, Tp57577_TGAC_v2_gene7388, Tp57577_TGAC_v2_gene35168, Tp57577_TGAC_v2_gene37851, Tp57577_TGAC_v2_gene8034, Tp57577_TGAC_v2_gene16249, Tp57577_TGAC_v2_gene16101, Tp57577_TGAC_v2_gene33099, Tp57577_TGAC_v2_gene10296, Tp57577_TGAC_v2_gene15245, Tp57577_TGAC_v2_gene34526, Tp57577_TGAC_v2_gene8081, Tp57577_TGAC_v2_gene34496, Tp57577_TGAC_v2_gene6374, Tp57577_TGAC_v2_gene135, Tp57577_TGAC_v2_gene10595, Tp57577_TGAC_v2_gene30849, Tp57577_TGAC_v2_gene26364, Tp57577_TGAC_v2_gene27966, Tp57577_TGAC_v2_gene38589, Tp57577_TGAC_v2_gene7789, Tp57577_TGAC_v2_gene23482, Tp57577_TGAC_v2_gene22599,
Tp57577_TGAC_v2_gene4295, Tp57577_TGAC_v2_gene7521, Tp57577_TGAC_v2_gene32296, Tp57577_TGAC_v2_gene23836, Tp57577_TGAC_v2_gene1576, Tp57577_TGAC_v2_gene6071, Tp57577_TGAC_v2_gene21771, Tp57577_TGAC_v2_gene17150, Tp57577_TGAC_v2_gene35656, Tp57577_TGAC_v2_gene36621, Tp57577_TGAC_v2_gene36979, Tp57577_TGAC_v2_gene25672, Tp57577_TGAC_v2_gene3922, Tp57577_TGAC_v2_gene26858, Tp57577_TGAC_v2_gene37000, Tp57577_TGAC_v2_gene20001, Tp57577_TGAC_v2_gene23331, Tp57577_TGAC_v2_gene8698, Tp57577_TGAC_v2_gene22057, Tp57577_TGAC_v2_gene9092, Tp57577_TGAC_v2_gene8183, Tp57577_TGAC_v2_gene20888, Tp57577_TGAC_v2_gene31771, Tp57577_TGAC_v2_gene26721, Tp57577_TGAC_v2_gene38763,
Tp57577_TGAC_v2_gene35496, Tp57577_TGAC_v2_gene9250, Tp57577_TGAC_v2_gene9043, Tp57577_TGAC_v2_gene8611, Tp57577_TGAC_v2_gene34779, Tp57577_TGAC_v2_gene25917, Tp57577_TGAC_v2_gene32276, Tp57577_TGAC_v2_gene33982, Tp57577_TGAC_v2_gene5126, Tp57577_TGAC_v2_gene27773, Tp57577_TGAC_v2_gene7612, Tp57577_TGAC_v2_gene14217, Tp57577_TGAC_v2_gene12368, Tp57577_TGAC_v2_gene14588, Tp57577_TGAC_v2_gene15463, Tp57577_TGAC_v2_gene38619, Tp57577_TGAC_v2_gene9671, Tp57577_TGAC_v2_gene38338, Tp57577_TGAC_v2_gene15535, Tp57577_TGAC_v2_gene9431, Tp57577_TGAC_v2_gene84, Tp57577_TGAC_v2_gene28745, Tp57577_TGAC_v2_gene30082, Tp57577_TGAC_v2_gene10509, Tp57577_TGAC_v2_gene21416,
Tp57577_TGAC_v2_gene16162, Tp57577_TGAC_v2_gene8989, Tp57577_TGAC_v2_gene26761, Tp57577_TGAC_v2_gene1147, Tp57577_TGAC_v2_gene20631, Tp57577_TGAC_v2_gene24587, Tp57577_TGAC_v2_gene38939, Tp57577_TGAC_v2_gene663, Tp57577_TGAC_v2_gene2554, Tp57577_TGAC_v2_gene24568, Tp57577_TGAC_v2_gene15739, Tp57577_TGAC_v2_gene2732, Tp57577_TGAC_v2_gene29096, Tp57577_TGAC_v2_gene36566, Tp57577_TGAC_v2_gene39101, Tp57577_TGAC_v2_gene36784, Tp57577_TGAC_v2_gene40335, Tp57577_TGAC_v2_gene30457, Tp57577_TGAC_v2_gene15509, Tp57577_TGAC_v2_gene18785, Tp57577_TGAC_v2_gene21829, Tp57577_TGAC_v2_gene20058, Tp57577_TGAC_v2_gene30801, Tp57577_TGAC_v2_gene13558, Tp57577_TGAC_v2_gene21348,
Tp57577_TGAC_v2_gene2120, Tp57577_TGAC_v2_gene9419, Tp57577_TGAC_v2_gene16118, Tp57577_TGAC_v2_gene1463, Tp57577_TGAC_v2_gene33018, Tp57577_TGAC_v2_gene33352, Tp57577_TGAC_v2_gene33105, Tp57577_TGAC_v2_gene28212, Tp57577_TGAC_v2_gene17667, Tp57577_TGAC_v2_gene31705, Tp57577_TGAC_v2_gene21541, Tp57577_TGAC_v2_gene28174, Tp57577_TGAC_v2_gene38533, Tp57577_TGAC_v2_gene9691, Tp57577_TGAC_v2_gene8177, Tp57577_TGAC_v2_gene23848, Tp57577_TGAC_v2_gene3220, Tp57577_TGAC_v2_gene39730, Tp57577_TGAC_v2_gene39487, Tp57577_TGAC_v2_gene26626, Tp57577_TGAC_v2_gene15256, Tp57577_TGAC_v2_gene9295, Tp57577_TGAC_v2_gene19317, Tp57577_TGAC_v2_gene33246, Tp57577_TGAC_v2_gene21312,
Tp57577_TGAC_v2_gene18653, Tp57577_TGAC_v2_gene21194, Tp57577_TGAC_v2_gene25076, Tp57577_TGAC_v2_gene23644, Tp57577_TGAC_v2_gene19928, Tp57577_TGAC_v2_gene15043, Tp57577_TGAC_v2_gene7756, Tp57577_TGAC_v2_gene3820, Tp57577_TGAC_v2_gene6440, Tp57577_TGAC_v2_gene12672, Tp57577_TGAC_v2_gene20961, Tp57577_TGAC_v2_gene19899, Tp57577_TGAC_v2_gene14751, Tp57577_TGAC_v2_gene19395, Tp57577_TGAC_v2_gene35811, Tp57577_TGAC_v2_gene19810, Tp57577_TGAC_v2_gene38077, Tp57577_TGAC_v2_gene30935, Tp57577_TGAC_v2_gene5216, Tp57577_TGAC_v2_gene39893, Tp57577_TGAC_v2_gene15066, Tp57577_TGAC_v2_gene13415, Tp57577_TGAC_v2_gene8538, Tp57577_TGAC_v2_gene17786, Tp57577_TGAC_v2_gene30664,
Tp57577_TGAC_v2_gene34582, Tp57577_TGAC_v2_gene4912, Tp57577_TGAC_v2_gene6545, Tp57577_TGAC_v2_gene18376, Tp57577_TGAC_v2_gene27691, Tp57577_TGAC_v2_gene6579, Tp57577_TGAC_v2_gene23931, Tp57577_TGAC_v2_gene30372, Tp57577_TGAC_v2_gene12726, Tp57577_TGAC_v2_gene23857, Tp57577_TGAC_v2_gene17482, Tp57577_TGAC_v2_gene31568, Tp57577_TGAC_v2_gene24896, Tp57577_TGAC_v2_gene32215, Tp57577_TGAC_v2_gene16343, Tp57577_TGAC_v2_gene28988, Tp57577_TGAC_v2_gene24047, Tp57577_TGAC_v2_gene18977, Tp57577_TGAC_v2_gene14244, Tp57577_TGAC_v2_gene16552, Tp57577_TGAC_v2_gene28307, Tp57577_TGAC_v2_gene38041, Tp57577_TGAC_v2_gene4149, Tp57577_TGAC_v2_gene2679, Tp57577_TGAC_v2_gene7900,
Tp57577_TGAC_v2_gene26998, Tp57577_TGAC_v2_gene38369, Tp57577_TGAC_v2_gene18914, Tp57577_TGAC_v2_gene6715, Tp57577_TGAC_v2_gene6260, Tp57577_TGAC_v2_gene13354, Tp57577_TGAC_v2_gene2746, Tp57577_TGAC_v2_gene36866, Tp57577_TGAC_v2_gene2860, Tp57577_TGAC_v2_gene17896, Tp57577_TGAC_v2_gene29643, Tp57577_TGAC_v2_gene29525, Tp57577_TGAC_v2_gene16396, Tp57577_TGAC_v2_gene980, Tp57577_TGAC_v2_gene30836, Tp57577_TGAC_v2_gene35431, Tp57577_TGAC_v2_gene24470, Tp57577_TGAC_v2_gene8497, Tp57577_TGAC_v2_gene24344, Tp57577_TGAC_v2_gene4063, Tp57577_TGAC_v2_gene27416, Tp57577_TGAC_v2_gene19102, Tp57577_TGAC_v2_gene27192, Tp57577_TGAC_v2_gene12255, Tp57577_TGAC_v2_gene15627,
Tp57577_TGAC_v2_gene13779, Tp57577_TGAC_v2_gene7505, Tp57577_TGAC_v2_gene21611, Tp57577_TGAC_v2_gene34945, Tp57577_TGAC_v2_gene16418, Tp57577_TGAC_v2_gene11035, Tp57577_TGAC_v2_gene6307, Tp57577_TGAC_v2_gene2005, Tp57577_TGAC_v2_gene21121, Tp57577_TGAC_v2_gene4693, Tp57577_TGAC_v2_gene412, Tp57577_TGAC_v2_gene17941, Tp57577_TGAC_v2_gene18135, Tp57577_TGAC_v2_gene28784, Tp57577_TGAC_v2_gene40187, Tp57577_TGAC_v2_gene12721, Tp57577_TGAC_v2_gene36542, Tp57577_TGAC_v2_gene28483, Tp57577_TGAC_v2_gene22533, Tp57577_TGAC_v2_gene39150, Tp57577_TGAC_v2_gene37643, Tp57577_TGAC_v2_gene39844, Tp57577_TGAC_v2_gene27184, Tp57577_TGAC_v2_gene31977, Tp57577_TGAC_v2_gene16843,
Tp57577_TGAC_v2_gene13261, Tp57577_TGAC_v2_gene5583, Tp57577_TGAC_v2_gene36697, Tp57577_TGAC_v2_gene4810, Tp57577_TGAC_v2_gene20165, Tp57577_TGAC_v2_gene7807, Tp57577_TGAC_v2_gene7011, Tp57577_TGAC_v2_gene18391, Tp57577_TGAC_v2_gene38525, Tp57577_TGAC_v2_gene31813, Tp57577_TGAC_v2_gene25753, Tp57577_TGAC_v2_gene24867, Tp57577_TGAC_v2_gene17726, Tp57577_TGAC_v2_gene23106, Tp57577_TGAC_v2_gene3417, Tp57577_TGAC_v2_gene35170, Tp57577_TGAC_v2_gene22278, Tp57577_TGAC_v2_gene11479, Tp57577_TGAC_v2_gene20553, Tp57577_TGAC_v2_gene40416, Tp57577_TGAC_v2_gene11238, Tp57577_TGAC_v2_gene8514, Tp57577_TGAC_v2_gene33413, Tp57577_TGAC_v2_gene37890, Tp57577_TGAC_v2_gene1308,
Tp57577_TGAC_v2_gene16812, Tp57577_TGAC_v2_gene19918, Tp57577_TGAC_v2_gene16094, Tp57577_TGAC_v2_gene4955, Tp57577_TGAC_v2_gene15102, Tp57577_TGAC_v2_gene23766, Tp57577_TGAC_v2_gene37318, Tp57577_TGAC_v2_gene28650, Tp57577_TGAC_v2_gene21434, Tp57577_TGAC_v2_gene16382, Tp57577_TGAC_v2_gene8155, Tp57577_TGAC_v2_gene6372, Tp57577_TGAC_v2_gene4436, Tp57577_TGAC_v2_gene4250, Tp57577_TGAC_v2_gene34211, Tp57577_TGAC_v2_gene40046, Tp57577_TGAC_v2_gene4488, Tp57577_TGAC_v2_gene3915, Tp57577_TGAC_v2_gene32953, Tp57577_TGAC_v2_gene25359, Tp57577_TGAC_v2_gene17295, Tp57577_TGAC_v2_gene40011, Tp57577_TGAC_v2_gene22575, Tp57577_TGAC_v2_gene8639, Tp57577_TGAC_v2_gene3288,
Tp57577_TGAC_v2_gene13582, Tp57577_TGAC_v2_gene11621, Tp57577_TGAC_v2_gene32653, Tp57577_TGAC_v2_gene22647, Tp57577_TGAC_v2_gene40765, Tp57577_TGAC_v2_gene20786, Tp57577_TGAC_v2_gene2767, Tp57577_TGAC_v2_gene18105, Tp57577_TGAC_v2_gene40523, Tp57577_TGAC_v2_gene27441, Tp57577_TGAC_v2_gene5525, Tp57577_TGAC_v2_gene19355, Tp57577_TGAC_v2_gene38173, Tp57577_TGAC_v2_gene2165, Tp57577_TGAC_v2_gene22483, Tp57577_TGAC_v2_gene35929, Tp57577_TGAC_v2_gene15067, Tp57577_TGAC_v2_gene31796, Tp57577_TGAC_v2_gene40220, Tp57577_TGAC_v2_gene11069, Tp57577_TGAC_v2_gene40241, Tp57577_TGAC_v2_gene30757, Tp57577_TGAC_v2_gene28701, Tp57577_TGAC_v2_gene19962, Tp57577_TGAC_v2_gene16691,
Tp57577_TGAC_v2_gene16864, Tp57577_TGAC_v2_gene35169, Tp57577_TGAC_v2_gene39059, Tp57577_TGAC_v2_gene26608, Tp57577_TGAC_v2_gene29292, Tp57577_TGAC_v2_gene19095, Tp57577_TGAC_v2_gene27409, Tp57577_TGAC_v2_gene34838, Tp57577_TGAC_v2_gene28610, Tp57577_TGAC_v2_gene7029, Tp57577_TGAC_v2_gene2716, Tp57577_TGAC_v2_gene33602, Tp57577_TGAC_v2_gene13124, Tp57577_TGAC_v2_gene28261, Tp57577_TGAC_v2_gene32989, Tp57577_TGAC_v2_gene38742, Tp57577_TGAC_v2_gene19555, Tp57577_TGAC_v2_gene2152, Tp57577_TGAC_v2_gene35693, Tp57577_TGAC_v2_gene10637, Tp57577_TGAC_v2_gene26778, Tp57577_TGAC_v2_gene32984, Tp57577_TGAC_v2_gene28471, Tp57577_TGAC_v2_gene15193, Tp57577_TGAC_v2_gene6759,
Tp57577_TGAC_v2_gene4313, Tp57577_TGAC_v2_gene19748, Tp57577_TGAC_v2_gene39292, Tp57577_TGAC_v2_gene54
